3-deoxy-D-manno-octulosonate biosynthesis in Saccharicrinis fermentans DSM 9555 = JCM 21142

Class: Carbohydrate biosynthesis. Proteins placed by automatic annotation (unreviewed entries).

Sub-pathway: 3-deoxy-D-manno-octulosonate from D-ribulose 5-phosphate
Step 2 of 3: 3-deoxy-8-phosphooctulonate synthase (EC 2.5.1.55). Genes: JCM21142_31229 (W7XWD8)
  D-arabinose 5-phosphate + phosphoenolpyruvate + H2O = 3-deoxy-alpha-D-manno-2-octulosonate-8-phosphate + phosphate [RHEA:14053]
